# Glutathione metabolism - Bordetella genomosp. 8
KEGG pathway bgv00480
Organism: Bordetella genomosp. 8 (Prokaryotes > Bacteria > Betaproteobacteria > Bordetella)
The steps and any description are KEGG's general ones. This genome's genes are matched to them by orthology.
Class: Metabolism > Metabolism of other amino acids

Glutathione biosynthesis, glutamate => glutathione (module M00118, complete in this genome):
Step 1: L-Glutamate => gamma-L-Glutamyl-L-cysteine. ATP + L-Glutamate + L-Cysteine <=> ADP + Orthophosphate + gamma-L-Glutamyl-L-cysteine (R00894, EC 6.3.2.2). Catalysed by glutamate---cysteine ligase: CAL12_25375; glutamate---cysteine ligase / carboxylate-amine ligase: CAL12_26240.
Step 2: gamma-L-Glutamyl-L-cysteine => Glutathione. ATP + gamma-L-Glutamyl-L-cysteine + Glycine <=> ADP + Orthophosphate + Glutathione (R00497, EC 6.3.2.3). Catalysed by glutathione synthase: CAL12_09755.

Further reactions:
* 5-Oxoproline => L-Glutamate. ATP + 5-Oxoproline + 2 H2O <=> ADP + Orthophosphate + L-Glutamate (R00251, EC 3.5.2.9). Catalysed by 5-oxoprolinase (ATP-hydrolysing): CAL12_15470; 5-oxoprolinase (ATP-hydrolysing) subunit A: CAL12_02880, CAL12_25635.
* Glutathione => Glutathione disulfide. Hydrogen peroxide + 2 Glutathione <=> Glutathione disulfide + 2 H2O (R00274, EC 1.11.1.9). Catalysed by glutathione peroxidase: CAL12_15585.
* Glutathione => Cys-Gly + L-Glutamate. Glutathione + H2O <=> Cys-Gly + L-Glutamate (R00494, EC 3.4.19.13). Catalysed by gamma-glutamyltranspeptidase / glutathione hydrolase: CAL12_01500, CAL12_06140, CAL12_09775, CAL12_12450, CAL12_12700, CAL12_14745, CAL12_15920, CAL12_19715, CAL12_20735, CAL12_22575, CAL12_23825.
* Cys-Gly => Glycine + L-Cysteine. Cys-Gly + H2O <=> L-Cysteine + Glycine (R00899, EC 3.4.11.1, 3.4.11.2). Catalysed by leucyl aminopeptidase: CAL12_08455; aminopeptidase N: CAL12_17800.
* Glutathione + L-Amino acid => (5-L-Glutamyl)-L-amino acid + Cys-Gly. Glutathione + L-Amino acid <=> Cys-Gly + (5-L-Glutamyl)-L-amino acid (R01262, EC 2.3.2.2). Catalysed by gamma-glutamyltranspeptidase / glutathione hydrolase: CAL12_01500, CAL12_06140, CAL12_09775, CAL12_12450, CAL12_12700, CAL12_14745, CAL12_15920, CAL12_19715, CAL12_20735, CAL12_22575, CAL12_23825.
* RX + Glutathione => R-S-Glutathione. RX + Glutathione <=> Halide + R-S-Glutathione (R03522, EC 2.5.1.18). Catalysed by glutathione S-transferase: CAL12_05025, CAL12_14085, CAL12_14160, CAL12_16720, CAL12_19305, CAL12_19375, CAL12_23835, CAL12_27405.
* R-S-Glutathione => R-S-Cysteinylglycine + L-Glutamate. R-S-Glutathione + H2O <=> R-S-Cysteinylglycine + L-Glutamate (R03916, EC 2.3.2.2). Catalysed by gamma-glutamyltranspeptidase / glutathione hydrolase: CAL12_01500, CAL12_06140, CAL12_09775, CAL12_12450, CAL12_12700, CAL12_14745, CAL12_15920, CAL12_19715, CAL12_20735, CAL12_22575, CAL12_23825.
* R-S-Cysteinylglycine => S-Substituted L-cysteine + Glycine. R-S-Cysteinylglycine + H2O <=> S-Substituted L-cysteine + Glycine (R04951, EC 3.4.11.1, 3.4.11.2). Catalysed by leucyl aminopeptidase: CAL12_08455; aminopeptidase N: CAL12_17800.
* Glutathione <=> Cys-Gly + 5-Oxoproline (R11861, EC 4.3.2.7). Catalysed by glutathione-specific gamma-glutamylcyclotransferase: CAL12_05400, CAL12_14095, CAL12_22325.
* Glutathione => Glutathione disulfide. 2 Glutathione + ROOH <=> Glutathione disulfide + H2O + ROH (R12578, EC 1.11.1.27). Catalysed by glutathione-dependent peroxiredoxin: CAL12_11690; glutaredoxin/glutathione-dependent peroxiredoxin: CAL12_23895.
* NADP+ => NADPH. Isocitrate + NADP+ <=> 2-Oxoglutarate + CO2 + NADPH + H+ (R00267, EC 1.1.1.42). Catalysed by isocitrate dehydrogenase: CAL12_01480, CAL12_21675.
* NADP+ => NADPH. 6-Phospho-D-gluconate + NADP+ <=> D-Ribulose 5-phosphate + CO2 + NADPH + H+ (R01528, EC 1.1.1.44). Catalysed by 6-phosphogluconate dehydrogenase: CAL12_22845.
* NADP+ => NADPH. beta-D-Glucose 6-phosphate + NADP+ <=> D-Glucono-1,5-lactone 6-phosphate + NADPH + H+ (R02736, EC 1.1.1.363, 1.1.1.49). Catalysed by glucose-6-phosphate 1-dehydrogenase: CAL12_22850.

Modules complete in this genome:
* Glutathione biosynthesis, glutamate => glutathione (M00118)
